Organism: Faecalitalea cylindroides. Proteins placed by automatic annotation (unreviewed entries).

Other members. Genes: lspA (B5F14_03120, A0A1Y4LXI6)

Pathway: lipoprotein biosynthesis (signal peptide cleavage) (protein modification) in Faecalitalea cylindroides.
